Organism: Streptococcus gwangjuensis. Proteins placed by automatic annotation (unreviewed entries).

Member: D-ribitol-5-phosphate cytidylyltransferase (EC 2.7.7.40). Genes: tarI (D7D53_03560, A0A387AX20)
  D-ribitol 5-phosphate + CTP + H(+) = CDP-L-ribitol + diphosphate [RHEA:12456]
Member: ribitol-5-phosphate 2-dehydrogenase (NADP(+)) (EC 1.1.1.405). Genes: tarJ (D7D53_03565, A0A387B2X5)
  D-ribitol 5-phosphate + NADP(+) = D-ribulose 5-phosphate + NADPH + H(+) [RHEA:19921]

Pathway: poly(ribitol phosphate) teichoic acid biosynthesis (cell wall biogenesis) in Streptococcus gwangjuensis.
